Organism: Pelagerythrobacter aerophilus. Proteins placed by automatic annotation (unreviewed entries).

Sub-pathway: 2-dehydro-3-deoxy-D-gluconate from pectin
Step 4 of 5: 5-dehydro-4-deoxy-D-glucuronate isomerase (EC 5.3.1.17). Genes: kduI (D2V04_12805, A0A418NGL5)
  5-dehydro-4-deoxy-D-glucuronate = 3-deoxy-D-glycero-2,5-hexodiulosonate [RHEA:23896]

Pathway: pectin degradation (glycan metabolism) in Pelagerythrobacter aerophilus.
